Organism: Rattus norvegicus (translated from human by orthology)

Regulation collected from pathway and interaction resources:
Foxp3 regulates transcription of [this gene product] [HTRIdb; PMID 20554955]
Trim28 (Transcription intermediary factor 1-beta) regulates transcription of [this gene product] [PAZAR; PMID 17542650]

Target: Catspere
Identifier: A0A0G2K0P3